L-lysine degradation via saccharopine pathway in Calocera viscosa TUFC12733

Class: Amino-acid degradation. Proteins placed by automatic annotation (unreviewed entries).

Other members. Genes: CALVIDRAFT_488223 (A0A167HT73), CALVIDRAFT_545971 (A0A167L8P8)
